EMBL GEMs Curtobacterium ammoniigenes NBRC 101786: Fatty acid activation
Organism: Curtobacterium ammoniigenes NBRC 101786
3 reactions and 3 genes.
The model file names no subsystems; reactions are grouped by the subsystem or pathway that their identifiers have in BiGG, VMH, KEGG or MetaCyc, so a group may be only a fragment of its pathway.

- ATP + CoA + Hexadecanoate (n-C16:0) => AMP + Palmitoyl-CoA (n-C16:0CoA) + Diphosphate in the cytosol. Fatty acid  CoA ligase  hexadecanoate (EC 6.2.1.3), encoded by WP_066514997.1 or WP_066515350.1 or WP_083527929.1.
- ATP + CoA + Hexadecenoate (n-C16:1) => AMP + Hexadecenoyl-CoA (n-C16:1CoA) + Diphosphate in the cytosol. Fatty acid  CoA ligase  hexadecenoate, encoded by WP_066514997.1 or WP_066515350.1.
- ATP + CoA + Octadecenoate (n-C18:1) => AMP + Octadecenoyl-CoA (n-C18:1CoA) + Diphosphate in the cytosol. Fatty acid  CoA ligase  octadecenoate, encoded by WP_066514997.1 or WP_066515350.1.